Fatty acid beta-oxidation in Nocardioides cavernaquae

Class: Lipid metabolism. Proteins placed by automatic annotation (unreviewed entries).

Member: 3-hydroxyacyl-CoA dehydrogenase (EC 1.1.1.35). Genes: D4739_04945 (A0A3A5H6X0), D4739_11150 (A0A3A5H7T4), D4739_13250 (A0A3A5HB41)
  a (3S)-3-hydroxyacyl-CoA + NAD(+) = a 3-oxoacyl-CoA + NADH + H(+) [RHEA:22432]
Other members. Genes: D4739_04980 (A0A3A5H8C5)
